Molybdopterin biosynthesis in Halobacterium bonnevillei

Class: Cofactor biosynthesis. Proteins placed by automatic annotation (unreviewed entries).

Member: GTP 3',8-cyclase (EC 4.1.99.22). Genes: moaA (GRX66_02335, A0A6B0SDM1)
  GTP + AH2 + S-adenosyl-L-methionine = (8S)-3',8-cyclo-7,8-dihydroguanosine 5'-triphosphate + 5'-deoxyadenosine + L-methionine + A + H(+) [RHEA:49576]
Member: cyclic pyranopterin monophosphate synthase (EC 4.6.1.17). Genes: moaC (GRX66_14625, A0A6B0SWC7)
  (8S)-3',8-cyclo-7,8-dihydroguanosine 5'-triphosphate = cyclic pyranopterin phosphate + diphosphate [RHEA:49580]
Other members. Genes: GRX66_14510 (A0A6B0SJ32)
